Glycerophospholipid metabolism in Tichowtungia aerotolerans

Class: Membrane lipid metabolism. Proteins placed by automatic annotation (unreviewed entries).

Member: glycerol-3-phosphate dehydrogenase [NAD(P)(+)] (EC 1.1.1.94); glycerol-3-phosphate dehydrogenase (NAD(+)) (EC 1.1.1.8). Genes: gpsA (GT409_03510, A0A6P1MAG0)
  sn-glycerol 3-phosphate + NAD(+) = dihydroxyacetone phosphate + NADH + H(+) [RHEA:11092]
  sn-glycerol 3-phosphate + NADP(+) = dihydroxyacetone phosphate + NADPH + H(+) [RHEA:11096]
